(R)-noradrenaline biosynthesis in Trogon melanurus

Class: Catecholamine biosynthesis. Proteins placed by automatic annotation (unreviewed entries).

Sub-pathway: (R)-noradrenaline from dopamine
Step 1 of 1: dopamine beta-monooxygenase (EC 1.14.17.1). Genes: Dbh (TROMEL_R06947, A0A7L0E9Z2)
  dopamine + 2 L-ascorbate + O2 = (R)-noradrenaline + 2 monodehydro-L-ascorbate radical + H2O [RHEA:19117]
